Chorismate biosynthesis in Thauera phenylacetica B4P

Class: Metabolic intermediate biosynthesis. Proteins placed by automatic annotation (unreviewed entries).

Sub-pathway: chorismate from D-erythrose 4-phosphate and phosphoenolpyruvate
Step 1 of 7: 3-deoxy-7-phosphoheptulonate synthase (EC 2.5.1.54). Genes: C667_20020 (N6YUL4), C667_01688 (N6ZWF9)
  D-erythrose 4-phosphate + phosphoenolpyruvate + H2O = 7-phospho-2-dehydro-3-deoxy-D-arabino-heptonate + phosphate [RHEA:14717]
Step 2 of 7: 3-dehydroquinate synthase (EC 4.2.3.4). Genes: aroB (C667_03598, N7A2H7)
  7-phospho-2-dehydro-3-deoxy-D-arabino-heptonate = 3-dehydroquinate + phosphate [RHEA:21968]
Step 3 of 7: 3-dehydroquinate dehydratase (EC 4.2.1.10). Genes: aroD (C667_03508, N6YW54), aroQ (C667_03558, N6YW60)
  3-dehydroquinate = 3-dehydroshikimate + H2O [RHEA:21096]
Step 4 of 7: shikimate dehydrogenase (NADP(+)) (EC 1.1.1.25). Genes: aroE (C667_17686, N6ZU83)
  shikimate + NADP(+) = 3-dehydroshikimate + NADPH + H(+) [RHEA:17737]
Step 5 of 7: shikimate kinase (EC 2.7.1.71). Genes: aroK (C667_08610, N6YT81), aroK (C667_03603, N6Z3M7)
  shikimate + ATP = 3-phosphoshikimate + ADP + H(+) [RHEA:13121]
Step 6 of 7: 3-phosphoshikimate 1-carboxyvinyltransferase (EC 2.5.1.19). Genes: C667_09533 (N6Z0C1)
  3-phosphoshikimate + phosphoenolpyruvate = 5-O-(1-carboxyvinyl)-3-phosphoshikimate + phosphate [RHEA:21256]
Step 7 of 7: chorismate synthase (EC 4.2.3.5). Genes: aroC (C667_11392, N6ZR21)
  5-O-(1-carboxyvinyl)-3-phosphoshikimate = chorismate + phosphate [RHEA:21020]
